Ascorbate and aldarate metabolism in Klebsiella pneumoniae ERR2221115
Subsystem of AGORA2 Klebsiella pneumoniae ERR2221115, a genome-scale metabolic model of Klebsiella pneumoniae ERR2221115, version 2.01. It holds 6 reactions and 4 genes.
Reactions are grouped by the subsystem they have in other AGORA2 strains.

1. L-ascorbate 6-phosphate lactonase (ASCBPL), EC 3.1.1.-
   L-ascorbate-6-phosphate + H2O → 3-keto-L-gulonate-6-phosphate + H+  (cytoplasm)
   Genes: ERR2221115.contigs.RAST.CDS.2080

2. galactarate dehydratase (GALCTD), EC 4.2.1.42
   D-Galactarate → 5-Dehydro-4-deoxy-D-glucarate + H2O  (cytoplasm)
   Genes: ERR2221115.contigs.RAST.CDS.1261

3. 5-dehydro-4-deoxyglucarate aldolase (GLCRAL), EC 4.1.2.20
   5-Dehydro-4-deoxy-D-glucarate → 2-Hydroxy-3-oxopropanoate + Pyruvate  (cytoplasm)
   Genes: ERR2221115.contigs.RAST.CDS.1258

4. 2-dehydro-3-deoxyglucarate aldolase (EC 4.1.2.20) (2DH3DGLCA)
   2-Hydroxy-3-oxopropanoate + Pyruvate ⇌ 2-Dehydro-3-deoxy-D-glucarate  (cytoplasm)
   Genes: ERR2221115.contigs.RAST.CDS.1258

5. glucarate dehydratase (GLCRD), EC 4.2.1.40
   D-glucarate(2-) → 5-Dehydro-4-deoxy-D-glucarate + H2O  (cytoplasm)
   Genes: ERR2221115.contigs.RAST.CDS.3142

6. D-glucarate hydro-lyase (GLCRHL), EC 4.2.1.40
   D-glucarate(2-) → 2-Dehydro-3-deoxy-D-glucarate + H2O  (cytoplasm)
   Genes: ERR2221115.contigs.RAST.CDS.3142

Genes: ERR2221115.contigs.RAST.CDS.1258, ERR2221115.contigs.RAST.CDS.2080, ERR2221115.contigs.RAST.CDS.1261, ERR2221115.contigs.RAST.CDS.3142